MapMan bin: Lipid metabolism > sphingolipid biosynthesis > sphingobase hydroxylase (SBH)
Species: Davidia involucrata
Database: MapMan bin assignment (PLAZA 5.0)
Identifier: 5.4.4
Parent bin: Lipid metabolism > sphingolipid biosynthesis

Genes assigned to this bin (4):
Dinv34161 Dinv16638 Dinv13096 Dinv41014
